Organism: Triticum turgidum
Source: MapMan bin assignment (PLAZA 5.0)

Genes assigned to this bin (10):
TRITD1Av1G042780, TRITD6Bv1G196160, TRITD4Bv1G148680, TRITD1Bv1G007700, TRITD1Bv1G040390, TRITD1Av1G031620, TRITD6Av1G201000, TRITD1Bv1G046960, TRITD1Av1G006420, TRITD4Av1G021300

MapMan bin: Cell cycle organisation > mitosis and meiosis > meiotic recombination > DNA strand exchange > RPA presynaptic filament assembly factor complex > component RPA1
Identifier: 13.3.5.4.4.1
Parent bin: Cell cycle organisation > mitosis and meiosis > meiotic recombination > DNA strand exchange > RPA presynaptic filament assembly factor complex
